Organism: Arabidopsis thaliana

Ligands in cell-cell communication lists:
AT1G68850: listed by PlantPhoneDB; from STRING
LAC12 (Laccase-12): listed by PlantPhoneDB; from STRING
LAC5 (Laccase-5): listed by PlantPhoneDB; from STRING
PELPK1 (Protein PELPK1): listed by PlantPhoneDB; from STRING
PELPK2 (Protein PELPK2): listed by PlantPhoneDB; from STRING
PGA4: listed by PlantPhoneDB; from STRING

Receptor: AT4G14815